Pathway: Pentose phosphate pathway - Methanosarcina vacuolata
KEGG pathway mvc00030
Organism: Methanosarcina vacuolata (Prokaryotes > Archaea > Methanobacteriota > Methanosarcina)
Derived from the reference map by orthology, which does not show that the pathway is active here.
Class: Metabolism > Carbohydrate metabolism

The pentose phosphate pathway is a process of glucose turnover that produces NADPH as reducing equivalents and pentoses as essential parts of nucleotides. There are two different phases in the pathway. One is irreversible oxidative phase in which glucose-6P is converted to ribulose-5P by oxidative decarboxylation, and NADPH is generated. The other is reversible non-oxidative phase in which phosphorylated sugars are interconverted to generate xylulose-5P, ribulose-5P, and ribose-5P. Phosphoribosyl pyrophosphate (PRPP) formed from ribose-5P is an activated compound used in the biosynthesis of histidine and purine/pyrimidine nucleotides. This pathway map also shows the Entner-Doudoroff pathway where 6-P-gluconate is dehydrated and then cleaved into pyruvate and glyceraldehyde-3P.

Pentose phosphate pathway, archaea, fructose-6P => ribose-5P (module M00580, complete in this genome)
Step 1: D-Fructose 6-phosphate <=> D-arabino-Hex-3-ulose 6-phosphate. D-arabino-Hex-3-ulose 6-phosphate <=> D-Fructose 6-phosphate (R05339, EC 5.3.1.27). Catalysed by 6-phospho-3-hexuloisomerase: MSVAZ_1860; 3-hexulose-6-phosphate synthase / 6-phospho-3-hexuloisomerase: MSVAZ_0103.
Step 2: D-arabino-Hex-3-ulose 6-phosphate <=> D-Ribulose 5-phosphate. D-Ribulose 5-phosphate + Formaldehyde <=> D-arabino-Hex-3-ulose 6-phosphate (R05338, EC 4.1.2.43). Catalysed by bifunctional enzyme Fae/Hps: MSVAZ_0074; 3-hexulose-6-phosphate synthase / 6-phospho-3-hexuloisomerase: MSVAZ_0103.
Step 3: D-Ribulose 5-phosphate <=> D-Ribose 5-phosphate. D-Ribose 5-phosphate <=> D-Ribulose 5-phosphate (R01056, EC 5.3.1.6). Catalysed by ribose 5-phosphate isomerase A: MSVAZ_2100.

Further reactions
D-Fructose 6-phosphate <=> alpha-D-Glucose 6-phosphate. alpha-D-Glucose 6-phosphate <=> D-Fructose 6-phosphate (R13199, EC 5.3.1.9). Catalysed by glucose-6-phosphate isomerase, archaeal: MSVAZ_0437.
alpha-D-Glucose 6-phosphate <=> beta-D-Glucose 6-phosphate (R02739, EC 5.3.1.9). Catalysed by glucose-6-phosphate isomerase, archaeal: MSVAZ_0437.
D-Fructose 1,6-bisphosphate <=> D-Glyceraldehyde 3-phosphate. D-Fructose 1,6-bisphosphate <=> Glycerone phosphate + D-Glyceraldehyde 3-phosphate (R01068, EC 4.1.2.13). Catalysed by fructose-bisphosphate aldolase / 6-deoxy-5-ketofructose 1-phosphate synthase: MSVAZ_0963; fructose-bisphosphate aldolase / 2-amino-3,7-dideoxy-D-threo-hept-6-ulosonate synthase: MSVAZ_0309, MSVAZ_3439.
D-Ribose 5-phosphate <=> 5-Phospho-alpha-D-ribose 1-diphosphate. ATP + D-Ribose 5-phosphate <=> AMP + 5-Phospho-alpha-D-ribose 1-diphosphate (R01049, EC 2.7.6.1). Catalysed by ribose-phosphate pyrophosphokinase: MSVAZ_3032.
D-Glyceraldehyde => D-Glycerate. D-Glyceraldehyde + H2O + Oxidized ferredoxin <=> D-Glycerate + H+ + Reduced ferredoxin (R08571, EC 1.2.7.5). Catalysed by aldehyde:ferredoxin oxidoreductase: MSVAZ_2137, MSVAZ_3267.
D-Fructose 1,6-bisphosphate => D-Fructose 6-phosphate. D-Fructose 1,6-bisphosphate + H2O <=> D-Fructose 6-phosphate + Orthophosphate (R00762, EC 3.1.3.11). Catalysed by fructose-1,6-bisphosphatase II: MSVAZ_2608.
D-Fructose 6-phosphate => D-Fructose 1,6-bisphosphate. ADP + D-Fructose 6-phosphate <=> AMP + D-Fructose 1,6-bisphosphate (R05805, EC 2.7.1.146). Catalysed by ADP-dependent phosphofructokinase/glucokinase: MSVAZ_2547, MSVAZ_2548.
alpha-D-Glucose 6-phosphate <=> beta-D-Fructose 6-phosphate (R02740, EC 5.3.1.9). Catalysed by glucose-6-phosphate isomerase, archaeal: MSVAZ_0437.
alpha-D-Ribose 1-phosphate <=> D-Ribose 5-phosphate (R01057, EC 5.4.2.2). Catalysed by phosphomannomutase / phosphoglucomutase: MSVAZ_0320.
D-Ribose 1,5-bisphosphate <=> D-Ribulose 1,5-bisphosphate (R10555, EC 5.3.1.29). Catalysed by ribose 1,5-bisphosphate isomerase: MSVAZ_3086.

Compounds on the reference map, across all species
Pyruvate; D-Glucose; D-Fructose 6-phosphate; D-Ribose 5-phosphate; D-Glyceraldehyde 3-phosphate; 5-Phospho-alpha-D-ribose 1-diphosphate; D-Ribose; 3-Phospho-D-glycerate; D-Glucono-1,5-lactone; D-Ribulose 5-phosphate; 2-Dehydro-3-deoxy-D-gluconate; beta-D-Glucose; D-Xylulose 5-phosphate; D-Gluconic acid; D-Glycerate; D-Erythrose 4-phosphate; 6-Phospho-D-gluconate; D-Fructose 1,6-bisphosphate; D-Glyceraldehyde; alpha-D-Ribose 1-phosphate; 2-Phospho-D-glycerate; alpha-D-Glucose 6-phosphate; 2-Deoxy-D-ribose 1-phosphate; 2-Deoxy-D-ribose 5-phosphate; D-Ribose 1,5-bisphosphate; beta-D-Glucose 6-phosphate; D-Ribulose 1,5-bisphosphate; 6-Phospho-2-dehydro-D-gluconate; D-Glucono-1,5-lactone 6-phosphate; Deoxyribose; Sedoheptulose; 2-Amino-2-deoxy-D-gluconate; 2-Dehydro-3-deoxy-6-phospho-D-gluconate; Sedoheptulose 7-phosphate; D-arabino-Hex-3-ulose 6-phosphate; 2-Keto-D-gluconic acid; D-Glucosaminate-6-phosphate

Modules complete in this genome
PRPP biosynthesis, ribose-5P => PRPP (M00005)
Pentose phosphate pathway, archaea, fructose-6P => ribose-5P (M00580)
Pentose bisphosphate pathway (nucleoside degradation), archaea, nucleoside/NMP => 3-PGA/glycerone phosphate (M00968)

Related pathways
Glycolysis / Gluconeogenesis; Pentose and glucuronate interconversions; Galactose metabolism; Purine metabolism; Pyrimidine metabolism; Histidine metabolism; Glyoxylate and dicarboxylate metabolism; Vitamin B6 metabolism
